Sulfur relay system - Leptopilina boulardi
KEGG pathway lbd04122
Organism: Leptopilina boulardi (Eukaryotes > Animals > Insects > Hymenoptera)
Projected from a reference pathway through KEGG orthologs, so not all of it need apply to this organism.
Only part of this genome's gene assignments is listed here.
Class: Genetic Information Processing > Folding, sorting and degradation

Interactions and regulation (reference wiring, genes placed by orthology):
* Ctu1 activates Ctu2.
* Nfs1 activates Uba4.
* Urm1 activates Uba4.
* Mocs2B binds Uba4 and Mocs2A.

Genes:
* Mocs2B (127281212): molybdopterin synthase catalytic subunit [K03635; EC 2.8.1.12]
* Nfs1 (127277955): cysteine desulfurase [K04487; EC 2.8.1.7]
* Uba4 (127284382): adenylyltransferase and sulfurtransferase [K11996; EC 2.7.7.80, 2.8.1.11]
* Urm1 (127290692): ubiquitin related modifier 1 [K12161]
* Ctu1 (127287245): cytoplasmic tRNA 2-thiolation protein 1 [K14168; EC 2.7.7.-]
* Ctu2 (127291277): cytoplasmic tRNA 2-thiolation protein 2 [K14169]
* Mocs2A (127281230): molybdopterin synthase sulfur carrier subunit [K21232]
